GMP biosynthesis in Lacticaseibacillus manihotivorans DSM 13343 = JCM 12514

Class: Purine metabolism. Proteins placed by automatic annotation (unreviewed entries).

Sub-pathway: GMP from XMP (L-Gln route)
Step 1 of 1: GMP synthase (glutamine-hydrolyzing) (EC 6.3.5.2). Genes: guaA (FD01_GL000459, A0A0R1QNK3)
  XMP + L-glutamine + ATP + H2O = GMP + L-glutamate + AMP + diphosphate + 2 H(+) [RHEA:11680]
